Pih1d2
Organism: Rattus norvegicus (translated from human by orthology)
Identifier: D3ZRH4

Regulation collected from pathway and interaction resources:
1. Binding partners, no direction known: A0A8I6A4X6 [HuRI, IntAct; PMID 32296183, 32814053]; Itgb3bp [HuRI, IntAct; PMID 31515488, 32296183]; Mdfi [HuRI, IntAct; PMID 25416956, 32296183]